# Chromatin organisation > nucleosome remodeling > INO80 chromatin remodeling complex > component ARP8

Organism: Lotus japonicus
Source: MapMan bin assignment (MapMan store resource 543)

Genes assigned to this bin (2):
- lotjagi4g1v0148300
- lotjagi3g1v0332100

Identifier: 12.4.3.3
Parent bin: Chromatin organisation > nucleosome remodeling > INO80 chromatin remodeling complex
